Gut microbiome atlas model msp_1436: Starch and sucrose metabolism
Organism: unclassified Collinsella (metagenomic species pangenome msp_1436)
17 reactions.
The model file names no subsystems; reactions are grouped by the subsystem or pathway that their identifiers have in BiGG, VMH, KEGG or MetaCyc, so a group may be only a fragment of its pathway.

reaction | equation | compartment | EC | gene rule | PMID
beta-D-Glucoside glucohydrolase | H2O + CELB -> 2 beta-D-Glucose | cytosol | 3.2.1.21 | - | -
1,4-beta-D-Glucan glucohydrolase | H2O + CELB -> 2 D-Glucose | cytosol | 3.2.1.74, 3.2.1.21 | - | -
Amylomaltase (maltotriose) | Maltose + Amylotriose <-> D-Glucose + Maltotetraose | cytosol | 2.4.1.25 | - | -
Amylomaltase (maltotetraose) | Maltose + Maltotetraose <-> D-Glucose + Maltopentaose | cytosol | 2.4.1.25 | - | -
Amylomaltase (maltopentaose) | Maltose + Maltopentaose <-> D-Glucose + Maltohexaose | cytosol | 2.4.1.25 | - | -
alpha,alpha-Trehalose-6-phosphate phosphoglucohydrolase | H2O + Trehalose 6-phosphate -> D-Glucose + D-glucose-6-phosphate | cytosol | 3.2.1.122, 3.2.1.93 | - | -
UDP-D-glucuronate carboxy-lyase | H+ + UDPglucuronate <-> CO2 + UDP-xylose | cytosol | 4.1.1.35 | - | -
beta-D-Glucose 1-phosphate 1,6-phosphomutase | beta-D-Glucose 1-phosphate <-> beta-D-Glucose 6-phosphate | cytosol | 5.4.2.6 | - | -
Protein-N(pai)-phosphohistidine:sugar N(pai)-phosphotransferase | H+ + Sucrose + Protein N-pros-phosphohistidine -> 6-Phosphosucrose + Protein histidine | cytosol | 2.7.1.69 | - | -
1,4-alpha-D-Glucan:orthophosphate alpha-D-glucosyltransferase | Phosphate + H+ + Starch <-> Glucose-1-phosphate + Amylose | cytosol | 2.4.1.1 | - | -
ATP:alpha-D-glucose-1-phosphate adenyltransferase | ATP + Glucose-1-phosphate <-> PPi + ADPglucose | cytosol | 2.7.7.27 | - | -
Cyclomaltodextrin dextrin-hydrolase (decyclizing) | H2O + Cyclomaltodextrin -> Maltodextrin | cytosol | 3.2.1.54 | - | -
D-Glucoside glucohydrolase | H2O + D-Glucoside -> D-Glucose + ROH | cytosol | 3.2.1.21 | - | -
1,4-alpha-D-Glucan maltohydrolase | Starch -> 4 D-Glucose + Maltose | cytosol | 3.2.1.2 | - | -
alpha-D-Glucoside glucohydrolase | H2O + Maltose -> 2 D-Glucose | cytosol | 3.2.1.20 | - | -
Protein-N(pai)-phosphohistidine:sugar N(pai)-phosphotransferase | H+ + Maltose + Protein N-pros-phosphohistidine -> maltose-6-phosphate + Protein histidine | cytosol | 2.7.1.69 | - | -
Maltose-6'-phosphate 6-phosphoglucohydrolase | H2O + maltose-6-phosphate -> D-Glucose + D-glucose-6-phosphate | cytosol | 3.2.1.122 | - | -